A KEGG organism pathway
Organism: Rickettsia felis (Prokaryotes > Bacteria > Alphaproteobacteria > Rickettsia)
Projected from a reference pathway through KEGG orthologs, so not all of it need apply to this organism.

[Reactions]
- Stearoyl-CoA => Oleoyl-CoA. Stearoyl-CoA + 2 Ferrocytochrome b5 + Oxygen + 2 H+ <=> Oleoyl-CoA + 2 Ferricytochrome b5 + 2 H2O (R02222, EC 1.14.19.1). Catalysed by stearoyl-CoA desaturase (Delta-9 desaturase): aco1 (RF_0145).
- Palmitoyl-CoA => Palmitoleoyl-CoA. Palmitoyl-CoA + 2 Ferrocytochrome b5 + Oxygen + 2 H+ <=> Palmitoleoyl-CoA + 2 Ferricytochrome b5 + 2 H2O (R12173, EC 1.14.19.1). Catalysed by stearoyl-CoA desaturase (Delta-9 desaturase): aco1.

This pathway is Biosynthesis of unsaturated fatty acids - Rickettsia felis.
KEGG pathway rfe01040
Class: Metabolism > Lipid metabolism
